Urea degradation in Coffea canephora

Class: Nitrogen metabolism. Proteins placed by automatic annotation (unreviewed entries).

Sub-pathway: CO(2) and NH(3) from urea (urease route)
Step 1 of 1: urease (EC 3.5.1.5). Genes: GSCOC_T00038213001 (A0A068V0B4)
  urea + 2 H2O + H(+) = hydrogencarbonate + 2 NH4(+) [RHEA:20557]
